Fatty acid elongation in Thielavia terrestris (strain ATCC 38088 / NRRL 8126)
Subsystem of Path2Models BMID000000142304, a genome-scale metabolic model of Thielavia terrestris (strain ATCC 38088 / NRRL 8126). It holds 18 reactions and 12 genes.
The model assigns no subsystems; reactions are grouped by the KEGG pathway of their KEGG reaction, so a group may be only a fragment of its pathway. Arrows are two-way because the pipeline did not curate directions.

- H(+) + (E)-hexadec-2-enoyl-CoA + NADPH <=> NADP(+) + palmitoyl-CoA in the intracellular. hexadecanoyl-CoA:NADP+ trans-2-oxidoreductase (EC 1.3.1.38, 1.3.1.8), encoded by THITE_2111907.
- H(+) + NADPH + trans-tetradec-2-enoyl-CoA <=> myristoyl-CoA(4-) + NADP(+) in the intracellular. trans-Tetradec-2-enoyl-CoA reductase (EC 1.3.1.38, 1.3.1.8), encoded by THITE_2111907.
- H(+) + NADPH + trans-dodec-2-enoyl-CoA(4-) <=> lauroyl-CoA(4-) + NADP(+) in the intracellular. trans-Dodec-2-enoyl-CoA reductase (EC 1.3.1.38, 1.3.1.8), encoded by THITE_2111907.
- H(+) + trans-dec-2-enoyl-CoA + NADPH <=> decanoyl-CoA + NADP(+) in the intracellular. trans-Dec-2-enoyl-CoA reductase (EC 1.3.1.38, 1.3.1.8), encoded by THITE_2111907.
- H(+) + NADPH + trans-oct-2-enoyl-CoA <=> octanoyl-CoA(4-) + NADP(+) in the intracellular. trans-Oct-2-enoyl-CoA reductase (EC 1.3.1.38, 1.3.1.8), encoded by THITE_2111907.
- H(+) + NADPH + trans-hex-2-enoyl-CoA <=> NADP(+) + hexanoyl-CoA in the intracellular. trans-Hex-2-enoyl-CoA reductase (EC 1.3.1.38, 1.3.1.8), encoded by THITE_2111907.
- H(+) + NADPH + 3-oxo-fatty acyl-CoA <=> NADP(+) + (R)-3-hydroxyacyl-CoA in the intracellular. (3R)-3-Hydroxyacyl-CoA:NADP+ oxidoreductase (EC 1.1.1.330, 1.1.1.36), encoded by THITE_2114503.
- H(+) + trans-2,3-didehydroacyl-CoA + NADPH <=> acyl-CoA + NADP(+) in the intracellular. acyl-CoA:NADP+ 2-oxidoreductase (EC 1.3.1.37, 1.3.1.38, 1.3.1.8, 1.3.1.93), encoded by THITE_2123364 or THITE_2111907.
- CoA + CO(2) + 3-oxo-fatty acyl-CoA <=> malonyl-CoA(5-) + acyl-CoA in the intracellular. acyl-CoA:malonyl-CoA C-acyltransferase (decarboxylating) (EC 2.3.1.199), encoded by THITE_69856.
- H2O + palmitoyl-CoA <=> H(+) + palmitate + CoA in the intracellular. Palmitoyl-CoA hydrolase (EC 3.1.2.2, 3.1.2.22), encoded by THITE_2077826 or THITE_2109696 or THITE_2115832 or THITE_2124471.
- H2O + (E)-hexadec-2-enoyl-CoA <=> (S)-3-hydroxypalmitoyl-CoA in the intracellular. (S)-3-Hydroxyhexadecanoyl-CoA hydro-lyase (EC 4.2.1.17, 4.2.1.74), encoded by THITE_2119946.
- H2O + trans-tetradec-2-enoyl-CoA <=> (S)-3-hydroxytetradecanoyl-CoA in the intracellular. (S)-3-Hydroxytetradecanoyl-CoA hydro-lyase (EC 4.2.1.17, 4.2.1.74), encoded by THITE_2119946.
- H2O + trans-dodec-2-enoyl-CoA(4-) <=> (S)-3-hydroxylauroyl-CoA in the intracellular. (S)-3-Hydroxydodecanoyl-CoA hydro-lyase (EC 4.2.1.17, 4.2.1.74), encoded by THITE_2119946.
- H2O + trans-dec-2-enoyl-CoA <=> (S)-3-hydroxydecanoyl-CoA in the intracellular. (S)-Hydroxydecanoyl-CoA hydro-lyase (EC 4.2.1.17, 4.2.1.74), encoded by THITE_2119946.
- H2O + trans-oct-2-enoyl-CoA <=> (S)-3-hydroxyoctanoyl-CoA in the intracellular. (S)-Hydroxyoctanoyl-CoA hydro-lyase (EC 4.2.1.17, 4.2.1.74), encoded by THITE_2119946.
- H2O + trans-hex-2-enoyl-CoA <=> (S)-3-hydroxyhexanoyl-CoA in the intracellular. (S)-Hydroxyhexanoyl-CoA hydro-lyase (EC 4.2.1.-, 4.2.1.17, 4.2.1.74), encoded by THITE_2119946.
- H2O + trans-2,3-didehydroacyl-CoA <=> (S)-3-hydroxyacyl-CoA in the intracellular. (3S)-3-Hydroxyacyl-CoA hydro-lyase (EC 4.2.1.134, 4.2.1.17, 4.2.1.74), encoded by THITE_2023698 or THITE_2119946.
- CoA + 3-oxohexanoyl-CoA <=> acetyl-CoA(4-) + butanoyl-CoA in the intracellular. butanoyl-CoA:acetyl-CoA C-butanoyltransferase (EC 2.3.1.155, 2.3.1.16, 2.3.1.9), encoded by THITE_2115011 or THITE_2156279.

Genes: THITE_2077826, THITE_2109696, THITE_2115832, THITE_2124471, THITE_2111907, THITE_2119946, THITE_2114503, THITE_2123364, THITE_2023698, THITE_69856, THITE_2115011, THITE_2156279